indole-3-acetate inactivation VIII

Organism: Lactuca sativa
Source: LettuceCyc enzyme list, placed on PMN pathways by enzyme name (computationally predicted pathway/genome database)

Steps:
1. (indol-3-yl)acetate + L-phenylalanine + ATP => H+ + indole-3-acetyl-phenylalanine + AMP + diphosphate (EC 6.3; RXN-9084)
   enzyme: indole-3-acetyl-phenylalanine synthetase, encoded by LSAT_1_V5_GN_2_84761, LSAT_1_V5_GN_5_6221, LSAT_1_V5_GN_5_116820, LSAT_1_V5_GN_4_162960, LSAT_1_V5_GN_7_107201, LSAT_1_V5_GN_7_85880, LSAT_1_V5_GN_8_53361, LSAT_1_V5_GN_9_94760
2. (indol-3-yl)acetate + L-valine + ATP => H+ + indole-3-acetyl-valine + AMP + diphosphate (EC 6.3; RXN-9083)
   enzyme: indole-3-acetyl-valine synthetase, encoded by LSAT_1_V5_GN_2_84761, LSAT_1_V5_GN_5_6221, LSAT_1_V5_GN_5_116820, LSAT_1_V5_GN_4_162960, LSAT_1_V5_GN_7_107201, LSAT_1_V5_GN_7_85880, LSAT_1_V5_GN_9_94760
3. (indol-3-yl)acetate + L-glutamine + ATP => H+ + indole-3-acetyl-glutamine + AMP + diphosphate (EC 6.3; RXN-2948)
   enzyme: indole-3-acetyl-glutamine synthetase, encoded by LSAT_1_V5_GN_5_6221, LSAT_1_V5_GN_7_107201, LSAT_1_V5_GN_7_85880, LSAT_1_V5_GN_8_53361, LSAT_1_V5_GN_9_94760
   follows step 1
4. (indol-3-yl)acetate + L-glutamate + ATP => H+ + indole-3-acetyl-glutamate + AMP + diphosphate (EC 6.3; RXN-2947)
   enzyme: indole-3-acetyl-glutamate synthetase, encoded by LSAT_1_V5_GN_2_84761, LSAT_1_V5_GN_5_6221, LSAT_1_V5_GN_5_116820, LSAT_1_V5_GN_4_162960, LSAT_1_V5_GN_7_107201, LSAT_1_V5_GN_7_85880, LSAT_1_V5_GN_8_53361, LSAT_1_V5_GN_9_94760
   follows step 1, 2
5. (indol-3-yl)acetate + L-aspartate + ATP => H+ + indole-3-acetyl-L-aspartate + AMP + diphosphate (EC 6.3; RXN-2946)
   enzyme: indole-3-acetyl-aspartate synthetase, encoded by LSAT_1_V5_GN_2_84761, LSAT_1_V5_GN_5_6221, LSAT_1_V5_GN_5_116820, LSAT_1_V5_GN_4_162960, LSAT_1_V5_GN_7_107201, LSAT_1_V5_GN_7_85880, LSAT_1_V5_GN_8_53361, LSAT_1_V5_GN_9_94760
   follows step 1, 2, 3
6. (indol-3-yl)acetate + L-alanine + ATP => H+ + indole-3-acetyl-L-alanine + AMP + diphosphate (EC 6.3; RXN-2944)
   enzyme: indole-3-acetyl-alanine synthetase, encoded by LSAT_1_V5_GN_5_6221, LSAT_1_V5_GN_7_107201, LSAT_1_V5_GN_8_53361, LSAT_1_V5_GN_9_94760
   follows step 1, 2, 3, 4
7. (indol-3-yl)acetate + L-leucine + ATP => H+ + indole-3-acetyl-L-leucine + diphosphate + AMP (EC 6.3; RXN-2945)
   no enzyme is linked to this step in the database
   follows step 1, 2, 3, 4, 5

Genes (8): LSAT_1_V5_GN_2_84761, LSAT_1_V5_GN_5_6221, LSAT_1_V5_GN_5_116820, LSAT_1_V5_GN_4_162960, LSAT_1_V5_GN_7_107201, LSAT_1_V5_GN_7_85880, LSAT_1_V5_GN_8_53361, LSAT_1_V5_GN_9_94760

Identifier: PWY-6219
Synonyms: IAA-amino acid conjugate biosynthesis; indole-3-acetyl-amino acid conjugate biosynthesis; IAA-amide conjugate biosynthesis
Pathway class: Indole-3-acetate Inactivation
Evidence in the reference record: experimental
References: PMID 15659623

Summary (from the reference record of this pathway):
Indole-3-acetic acid (IAA), a prevalent form of auxin, is an important phytohormone that affects many aspects of plant development throughout the whole plant life cycle. IAA also plays a crucial role in allowing plants to respond to the biotic and abiotic stimuli they encounter [PMID 15749753]. IAA is subject to a number of biochemical modifications that regulate its activity and allow plants to fine tune their levels of active auxin [PMID 15749753]. IAA can be conjugated to a number of amino acids through the activity of enzymes with structural similarity to the firefly luciferase family of adenylate forming enzymes [PMID 15659623]. Some of these amino acid modifications can be reversed through the activity of amido hydrolases [PMID 7792259, 10072397], suggesting that some compounds, such as IAA-alanine and IAA-leucine, are storage forms of auxin that can be metabolized to contribute to the pool of free auxin [PMID 15659623]. Other IAA-amino acid conjugates, such as IAA-aspartate, are targeted for further breakdown ([PMID 9733548] (see indole-3-acetate degradation IV) and act as intermediates in IAA catabolic pathways. Given the importance of auxin homeostatic maintenance, the transcripts encoding several IAA-amido synthetases are up-regulated in response to applications of free auxin (rev in [PMID 15659623]). Together with an array of other IAA-based modification pathways (see superpathway of indole-3-acetate conjugate biosynthesis), IAA-amino acid conjugation appears to play a vital role in regulating the active levels of a potent phytohormone.
